dhurrin biosynthesis

Organism: Zea mays
Source: CornCyc table of 20230103 (computationally predicted pathway/genome database)

Reactions in order:
1. L-tyrosine + dioxygen + a reduced [NADPH-hemoprotein reductase] => N-hydroxy-L-tyrosine + H2O + an oxidized [NADPH-hemoprotein reductase] + H+ (EC 1.14.13.41; TYROSINE-N-MONOOXYGENASE-RXN)
   enzyme: tyrosine N-monooxygenase, encoded by Zm00001eb058180, Zm00001eb219290, Zm00001eb219870, Zm00001eb385020
2. N-hydroxy-L-tyrosine + dioxygen + a reduced [NADPH-hemoprotein reductase] => N,N-dihydroxy-L-tyrosine + an oxidized [NADPH-hemoprotein reductase] + H2O (EC 1.14.13.41; RXN-7748)
   enzyme: tyrosine N-monooxygenase, encoded by Zm00001eb058180, Zm00001eb219290, Zm00001eb219870, Zm00001eb385020
3. H+ + N,N-dihydroxy-L-tyrosine => (E)-4-hydroxyphenylacetaldehyde oxime + CO2 + H2O (EC 1.14.13.41; RXN-7749)
   enzyme: tyrosine N-monooxygenase, encoded by Zm00001eb058180, Zm00001eb219290, Zm00001eb219870, Zm00001eb385020
4. (E)-4-hydroxyphenylacetaldehyde oxime => (Z)-[(4-hydroxyphenyl)acetaldehyde oxime] (RXN-18144)
   enzyme: enzyme, encoded by Zm00001eb064510, Zm00001eb305330
5. (Z)-[(4-hydroxyphenyl)acetaldehyde oxime] => 4-hydroxyphenylacetonitrile + H2O (RXN-12240)
   enzyme: Zm00001eb064510_P001, encoded by Zm00001eb064510
   enzyme: Zm00001eb305330_P001, encoded by Zm00001eb305330
6. 4-hydroxyphenylacetonitrile + dioxygen + a reduced [NADPH-hemoprotein reductase] => (S)-4-hydroxymandelonitrile + H2O + an oxidized [NADPH-hemoprotein reductase] (EC 1.14.13.42; 1.14.13.42-RXN)
   enzyme: EC 1.14.13.42, encoded by Zm00001eb064510, Zm00001eb305330
7. UDP-α-D-glucose + (S)-4-hydroxymandelonitrile => H+ + UDP + dhurrin (EC 2.4.1.85; RXN-743)
   enzyme: UDP-glucose:p-hydroxymandelonitrile-O-glucosyltransferase, encoded by Zm00001eb061920, Zm00001eb138250

Genes (8): Zm00001eb058180, Zm00001eb219290, Zm00001eb219870, Zm00001eb385020, Zm00001eb064510, Zm00001eb305330, Zm00001eb061920, Zm00001eb138250

Identifier: PWY-861
Pathway class: Cyanogenic Glucoside Biosynthesis
Evidence in the reference record: computational

Summary (from the reference record of this pathway):
Dhurrin is a cyanogenic glucoside produced by seedlings of Sorghum bicolor. It functions as a plant defense compound. [PMID 11312134, 10585420]
